Organism: Digitaria exilis
Source: MapMan bin assignment (PLAZA 5.0)

SulP family (25):
Dexi9A01G0044340, Dexi4B01G0003270, Dexi6B01G0011090, Dexi7B01G0021920, Dexi6B01G0014090, DexiUA01G0005460, Dexi7A01G0021220, Dexi5B01G0021740, Dexi4A01G0003050, Dexi7B01G0022110, Dexi9B01G0043620, Dexi5B01G0025560, DexiUA01G0007020, Dexi9A01G0023090, Dexi9A01G0015060, Dexi9B01G0022530, Dexi9B01G0043630, DexiUA01G0006030, Dexi2A01G0013190, Dexi6A01G0012900, Dexi9B01G0045770, Dexi9B01G0013460, Dexi5A01G0025310, Dexi9B01G0043610, Dexi9A01G0044350

Metal cation transporter (7):
Dexi1A01G0002880, Dexi1B01G0002990, Dexi2B01G0008330, Dexi3B01G0035280, Dexi4A01G0020700, Dexi7B01G0001260, DexiUA01G0007110

Potassium cation transporter (37):
Dexi5B01G0037850, Dexi9A01G0017420, Dexi5A01G0015820, Dexi7A01G0018650, Dexi9B01G0017130, Dexi2A01G0036880, Dexi7A01G0005290, Dexi2B01G0035680, Dexi9A01G0036500, Dexi4B01G0011320, Dexi7A01G0005320, Dexi4B01G0019920, Dexi7B01G0006230, Dexi2A01G0011870, DexiUA01G0003490, Dexi2A01G0019170, Dexi7B01G0019420, Dexi2A01G0000110, Dexi9A01G0017430, Dexi4A01G0020480, Dexi6A01G0007470, Dexi9A01G0017440, Dexi5A01G0038000, Dexi1B01G0014430, Dexi7B01G0006260,
Dexi2B01G0035080, Dexi4B01G0017710, Dexi4A01G0011040, Dexi1B01G0025130, Dexi2B01G0017950, Dexi9B01G0035180, Dexi9B01G0017140, Dexi5B01G0016010, Dexi2A01G0016470, Dexi2B01G0011160, Dexi2A01G0036420, Dexi1A01G0015380

NCS-1 family (2):
Dexi1A01G0022810 Dexi1B01G0021660

NCS-2 family (28):
Dexi1A01G0029560, Dexi1B01G0025920, Dexi2A01G0014950, Dexi2A01G0016550, Dexi2A01G0027060, Dexi2B01G0013970, Dexi2B01G0015590, Dexi2B01G0025710, Dexi3A01G0027350, Dexi3A01G0033810, Dexi3B01G0028300, Dexi3B01G0035390, Dexi5A01G0027630, Dexi5A01G0033060, Dexi5B01G0027830, Dexi5B01G0033210, Dexi6A01G0011950, Dexi6A01G0013680, Dexi6B01G0010170, Dexi6B01G0011940, Dexi7A01G0000810, Dexi7B01G0001750, Dexi9A01G0002970, Dexi9A01G0012600, Dexi9B01G0002690,
Dexi9B01G0015800, DexiUA01G0013010, DexiUA01G0013080

AAAP family (140):
Dexi1A01G0026060, Dexi8B01G0008520, Dexi5B01G0020720, Dexi5A01G0031050, Dexi5A01G0032960, Dexi4A01G0015210, Dexi5A01G0034190, Dexi1A01G0007300, Dexi4A01G0015220, Dexi4B01G0015300, Dexi5B01G0036070, Dexi6B01G0008210, Dexi3A01G0004740, Dexi5B01G0031320, Dexi7B01G0016410, Dexi5B01G0031330, Dexi2A01G0007980, Dexi5B01G0004280, Dexi3A01G0004760, Dexi5A01G0020640, Dexi3B01G0024180, Dexi3A01G0023480, Dexi8B01G0005250, Dexi3B01G0006620, Dexi6A01G0002360,
Dexi6A01G0002390, Dexi7A01G0015700, Dexi4A01G0011300, Dexi7A01G0008830, Dexi8B01G0005270, Dexi6A01G0009460, Dexi3B01G0022910, Dexi6B01G0008000, Dexi4A01G0009130, Dexi3A01G0006860, Dexi5A01G0034210, Dexi7B01G0004370, Dexi3B01G0004820, Dexi8A01G0004340, Dexi5B01G0034570, Dexi9B01G0040640, Dexi7B01G0002320, Dexi4B01G0015290, Dexi3A01G0022320, Dexi4A01G0018220, Dexi1B01G0024630, Dexi4B01G0009460, Dexi9A01G0022850, Dexi5A01G0034500, Dexi2B01G0000090,
Dexi3A01G0004560, Dexi3B01G0004810, Dexi9B01G0003320, Dexi2B01G0007290, Dexi9A01G0003580, Dexi8B01G0005280, Dexi4A01G0015200, Dexi9A01G0041430, Dexi4B01G0011580, Dexi5B01G0034330, Dexi4B01G0009470, Dexi7B01G0009870, Dexi3B01G0006860, Dexi6B01G0008870, Dexi5A01G0004230, Dexi4A01G0013880, Dexi6B01G0002300, Dexi4B01G0017810, Dexi3B01G0004780, Dexi1B01G0000170, Dexi3B01G0022920, Dexi5B01G0033200, Dexi5B01G0033110, Dexi3A01G0022210, Dexi3A01G0015130,
Dexi2B01G0000050, Dexi3A01G0006650, Dexi7A01G0003530, Dexi6B01G0002270, Dexi2A01G0000050, Dexi7A01G0021700, Dexi9B01G0022320, Dexi7B01G0005240, Dexi4A01G0009110, Dexi6B01G0002290, Dexi7A01G0009500, DexiUA01G0000300, Dexi5A01G0031060, Dexi3A01G0006870, Dexi3B01G0005330, Dexi6A01G0002370, Dexi9A01G0026480, Dexi1B01G0028590, Dexi8A01G0006140, Dexi3B01G0023030, Dexi3B01G0015360, Dexi7B01G0004390, Dexi3A01G0004750, Dexi5A01G0019160, Dexi5A01G0033050,
Dexi5A01G0031070, Dexi8B01G0003740, Dexi5B01G0019430, Dexi8A01G0009570, Dexi7B01G0016240, Dexi3B01G0004800, Dexi9B01G0025410, Dexi9B01G0025400, Dexi1B01G0007100, Dexi3B01G0034800, Dexi3A01G0022200, Dexi1A01G0000280, Dexi6B01G0002260, Dexi7A01G0003550, Dexi5A01G0004150, Dexi5B01G0004250, Dexi1A01G0002700, Dexi2A01G0002520, Dexi1B01G0024920, Dexi2B01G0002340, Dexi6A01G0009280, Dexi3A01G0033370, Dexi5A01G0004180, Dexi7B01G0009720, Dexi8A01G0006160,
Dexi5B01G0033130, Dexi7A01G0015510, Dexi1B01G0021960, Dexi7A01G0008960, Dexi7A01G0001420, Dexi7B01G0022370, Dexi4B01G0015270, Dexi1B01G0024930, Dexi6A01G0009960, Dexi1A01G0025730, Dexi3B01G0004610, Dexi7B01G0010380, Dexi5B01G0034320, Dexi3B01G0006870, Dexi3A01G0005330

Family (50):
Dexi7A01G0014230, Dexi5A01G0019660, Dexi5B01G0038300, Dexi7B01G0015110, Dexi5B01G0038360, Dexi9A01G0034340, Dexi9B01G0033080, Dexi3B01G0037210, Dexi3B01G0003480, Dexi9B01G0033060, Dexi8B01G0001930, Dexi5A01G0038490, Dexi9B01G0013020, Dexi7A01G0006850, Dexi3B01G0035190, Dexi8B01G0003000, Dexi9A01G0034310, Dexi5B01G0019420, Dexi5A01G0019140, Dexi9A01G0034330, Dexi5B01G0038310, Dexi6B01G0004750, Dexi3A01G0035280, Dexi3A01G0002050, Dexi5A01G0019150,
Dexi5A01G0038430, Dexi3B01G0037820, Dexi9B01G0033090, Dexi5B01G0002340, Dexi7B01G0007840, Dexi9A01G0034350, Dexi9A01G0034360, Dexi9B01G0033100, Dexi5A01G0002260, Dexi9A01G0034320, Dexi1B01G0023330, Dexi9B01G0013680, DexiUA01G0026300, Dexi3A01G0003470, Dexi1B01G0021080, Dexi8A01G0003380, Dexi9A01G0014930, Dexi1A01G0022300, Dexi6A01G0005100, Dexi9A01G0015460, Dexi9B01G0033070, Dexi1A01G0024290, Dexi5B01G0019860, Dexi3A01G0035900, Dexi3A01G0033700

Borate transporter (9):
Dexi1A01G0013140, Dexi1A01G0013150, Dexi1A01G0013270, Dexi3A01G0013110, Dexi3A01G0032580, Dexi3B01G0013380, Dexi3B01G0034110, Dexi5A01G0004690, Dexi5B01G0004860

Proton:urea symporter (2):
Dexi4A01G0009370, Dexi4B01G0009740

Aromatic amino acid transporter (4):
Dexi2A01G0007770, Dexi9A01G0041090, Dexi9B01G0040200, Dexi2B01G0007090

Cation:chloride co-transporter (4):
Dexi3A01G0026620, Dexi3B01G0027480, Dexi5A01G0014200, Dexi5B01G0014360

MapMan bin: Solute transport > carrier-mediated transport > APC superfamily
Identifier: 24.2.3
Parent bin: Solute transport > carrier-mediated transport
Child terms with annotated genes: Solute transport > carrier-mediated transport > APC superfamily > SulP family (25); Solute transport > carrier-mediated transport > APC superfamily > metal cation transporter (NRAMP) (7); Solute transport > carrier-mediated transport > APC superfamily > potassium cation transporter (HAK/KUP/KT) (37); Solute transport > carrier-mediated transport > APC superfamily > NCS-1 family (2); Solute transport > carrier-mediated transport > APC superfamily > NCS-2 family (28); Solute transport > carrier-mediated transport > APC superfamily > AAAP family (140); Solute transport > carrier-mediated transport > APC superfamily > APC family (50); Solute transport > carrier-mediated transport > APC superfamily > borate transporter (BOR) (9); Solute transport > carrier-mediated transport > APC superfamily > proton:urea symporter (DUR) (2); Solute transport > carrier-mediated transport > APC superfamily > aromatic amino acid transporter (HAAAP) (4); Solute transport > carrier-mediated transport > APC superfamily > cation:chloride co-transporter (CCC) (4)
